Organism: Rattus norvegicus (translated from human by orthology)

Regulation collected from pathway and interaction resources:
1. A6J4J4 acts on [this gene product] [SPIKE; PMID 17525332]
2. Foxp3 regulates transcription of [this gene product] [HTRIdb; PMID 20554955]
3. Binding partners, no direction known: Sod1 [BioGRID, HINT, HPRD; PMID 17666395, 12145308]; Ube2l3 [BioGRID, HINT, HPRD; PMID 11237715, 12145308, 12750386, 29643511]; Vcp [BioGRID, HPRD; PMID 16513638, 15456787]

Target: A6HR26
Identifier: A6HR26